alpha-Linolenic acid metabolism - Streptomyces malaysiensis HNM0141
KEGG pathway ssoi00592
Organism: Streptomyces malaysiensis HNM0141 (Prokaryotes > Bacteria > Actinomycetota > Streptomyces)
Genes are placed on KEGG's reference pathway by orthology. The organism may not use every step.
Class: Metabolism > Lipid metabolism

## Reactions
  3-Oxo-OPC8-CoA => OPC6-CoA. OPC6-CoA + Acetyl-CoA <=> CoA + 3-Oxo-OPC8-CoA (R07891, EC 2.3.1.16). Catalysed by acetyl-CoA acyltransferase: I1A49_14540, I1A49_33280, I1A49_39535.
  3-Oxo-OPC6-CoA => OPC4-CoA. OPC4-CoA + Acetyl-CoA <=> CoA + 3-Oxo-OPC6-CoA (R07895, EC 2.3.1.16). Catalysed by acetyl-CoA acyltransferase: I1A49_14540, I1A49_33280, I1A49_39535.
  3-Oxo-OPC4-CoA => (+)-7-Isojasmonic acid CoA. (+)-7-Isojasmonic acid CoA + Acetyl-CoA <=> CoA + 3-Oxo-OPC4-CoA (R07899, EC 2.3.1.16). Catalysed by acetyl-CoA acyltransferase: I1A49_14540, I1A49_33280, I1A49_39535.

## Compounds on the reference map, across all species
Phosphatidylcholine; (9S,13S,15Z)-12-Oxophyto-10,15-dienoate; (9Z,15Z)-(13S)-12,13-Epoxyoctadeca-9,11,15-trienoic acid; (9S,13S,15Z)-12-Oxo-10,11-dihydrophyto-15-enoate; 13(S)-HPOT; (9Z,12Z,15Z)-Octadecatrienoic acid; (-)-Jasmonic acid; 3-Hexenol; Methyl jasmonate; Stearidonic acid; Traumatic acid; Traumatin; 3-Hexenal; 12-Oxo-9(Z)-dodecenoic acid; 13(S)-HOT; (+)-7-Isojasmonic acid; (+)-7-Isomethyljasmonate; Etherolenic acid; Colnelenic acid; 9(S)-HPOT; 9-Oxononanoic acid; 3,6-Nonadienal; 9,10-EOT; 10-OPDA; 9(S)-HOT; OPC8-CoA; trans-2-Enoyl-OPC8-CoA; 3-Oxo-OPC8-CoA; OPC6-CoA; trans-2-Enoyl-OPC6-CoA; 3-Oxo-OPC6-CoA; OPC4-CoA; trans-2-Enoyl-OPC4-CoA; 3-Oxo-OPC4-CoA; (+)-7-Isojasmonic acid CoA; 2(R)-HPOT; 2(R)-HOT; Heptadecatrienal; Norlinolenic acid; Volicitin; 17-Hydroxylinolenic acid; (3Z)-Hex-3-en-1-yl acetate; 9-Hydroxy-12-oxo-10(E),15(Z)-octadecadienoic acid; 9-Hydroxy-12-oxo-15(Z)-octadecenoic acid
